Target: Rbpms
Organism: Mus musculus (translated from human by orthology)
Identifier: Q9WVB0
Protein name: RNA-binding protein with multiple splicing

Regulation collected from pathway and interaction resources:
Fastk acts on Rbpms [HPRD, PhosphoPoint, SPIKE; PMID 16189514, 16713569]
Signalling regulators without a cited paper, each acts on Rbpms: Mapk1 [iPTMnet]
Signalling regulators without a cited paper, each activates Rbpms: Pim2 [Wang]
Ar (Androgen receptor) induces transcription of Rbpms [DoRothEA-A, DoRothEA-reviews, HTRIdb, ReMap, DoRothEA confidence A; PMID 17721441, 20610535]
Foxp3 (Forkhead box protein P3) regulates transcription of Rbpms [HTRIdb; PMID 20554955]
Gli1 (Transcription activator GLI1) induces transcription of Rbpms [TFactS; PMID 19095649]
Phosphorylation at Thr118 by Mapk1 [PhosphoSite]
Binding partners, no direction known: Arhgap9 [HPRD, SPIKE; PMID 16189514, 16713569]; Atn1 [HPRD, SPIKE; PMID 16713569]; Atxn1 [HPRD, HuRI, IntAct, Lit-BM-17, SPIKE; PMID 16713569, 25416956, 32296183, 32814053]; CK137956 [HPRD, IntAct; PMID 16189514, 25416956]; Ccnk [HPRD, IntAct, SPIKE; PMID 16189514, 25416956, 16713569]; Cdc23 [HPRD, IntAct, SPIKE; PMID 16189514, 25416956, 16713569]; Cdc42ep1 [HPRD, SPIKE; PMID 16189514, 16713569]; Cnnm3 [HPRD, HuRI, SPIKE; PMID 16189514, 16713569]; Dazap2 [HPRD, HuRI, IntAct, SPIKE; PMID 16189514, 25416956, 27107012, 32296183, 16713569]; Dtx2 [HPRD, IntAct, SPIKE; PMID 16189514, 25416956, 16713569]; Dvl2 [HPRD, SPIKE; PMID 16189514, 16713569]; Ewsr1 [HPRD, SPIKE; PMID 16189514, 16713569]; Eya2 [HPRD, SPIKE; PMID 16189514, 16713569]; Foxp3 [HINT, IntAct; PMID 25910212, 25416956, 29892012, 31515488]; Foxs1 [HPRD, SPIKE; PMID 16189514, 16713569]; Fxr2 [HPRD, SPIKE; PMID 16189514, 16713569]; Gcm2 [HINT, IntAct; PMID 25910212, 25416956, 29892012, 31515488]; Grap2 [HPRD, SPIKE; PMID 16189514, 16713569]; Gse1 [HPRD, SPIKE; PMID 16189514]; Heyl [HPRD, IntAct, SPIKE; PMID 16189514, 25416956, 16713569]; Hoxa9 [HPRD, SPIKE; PMID 16189514, 16713569]; Hoxb9 [HPRD, SPIKE; PMID 16189514, 16713569]; Krtap16-3 [HuRI, IntAct; PMID 25416956]; Krtap19-1 [HuRI, IntAct; PMID 25416956]; Krtap19-3 [HuRI, IntAct; PMID 25416956]; Krtap19-4 [HuRI, IntAct; PMID 25416956]; Lrrc41 [HPRD, SPIKE; PMID 16189514, 16713569]; Lzts2 [HPRD, SPIKE; PMID 16189514, 16713569]; Neu4 [HPRD, SPIKE; PMID 16189514, 16713569]; Otx1 [HPRD, IntAct, SPIKE; PMID 16189514, 25416956, 16713569]
Binding partners, no direction known: Patz1 [HuRI, IntAct; PMID 27107012, 32296183]; Pdlim4 [HPRD, SPIKE; PMID 16189514, 16713569]; Phf1 [HPRD, HuRI, IntAct, SPIKE; PMID 16189514, 25416956, 16713569]; Pin1 [HPRD, IntAct, SPIKE; PMID 16189514, 25416956, 16713569]; Pin1rt1 [HPRD, IntAct, SPIKE; PMID 16189514, 25416956, 16713569]; Pitx1 [HINT, HPRD, IntAct, SPIKE; PMID 25910212, 16189514, 24722188, 25416956, 29892012, 31515488, 16713569]; Pogz [HuRI, IntAct; PMID 27107012, 32296183]; Pom121 [HPRD, IntAct, SPIKE; PMID 16189514, 25416956, 16713569]; Qki [HINT, HPRD, IntAct, Lit-BM-17, SPIKE; PMID 30217970, 34133714, 16713569, 25416956]; Rabl6 [HPRD, SPIKE; PMID 16189514, 16713569]; Rbfox1 [HuRI, IntAct; PMID 24722188, 32296183]; Rbfox2 [HINT, HPRD, HuRI, SPIKE; PMID 30217970, 33961781, 34133714, 16189514, 16713569]; Rbm24 [HuRI, SPIKE; PMID 16713569]; Rbpms [HINT, HPRD; PMID 26347403, 16189514]; Rbpms2 [HINT, HuRI; PMID 33961781]; Rhox6 [HPRD, HuRI, IntAct, SPIKE; PMID 16189514, 25416956]; Rhox9 [HPRD, HuRI, IntAct, SPIKE; PMID 16189514, 25416956]; Rusc1 [HuRI, IntAct; PMID 25416956, 31515488]; Serf2 [HPRD, SPIKE; PMID 16189514, 16713569]; Sf1 [HINT, HPRD, SPIKE; PMID 26420826, 34133714, 16189514, 16713569]; Smug1 [HPRD, HuRI, InnateDB, SPIKE; PMID 16189514, 16713569]; Snrpc [HINT, HuRI; PMID 34133714]; Spmip9 [HPRD, HuRI, IntAct, SPIKE; PMID 16189514, 25416956]; Strbp [HINT, HPRD, IntAct, SPIKE; PMID 26871637, 16189514, 25416956, 16713569]; Tbx6 [HuRI, IntAct; PMID 24722188, 32296183]; Tle5 [HuRI, InnateDB, IntAct; PMID 25416956, 27107012, 32296183]; Tollip [HPRD, IntAct, SPIKE; PMID 16189514, 25416956, 16713569]; Trip13 [HPRD, SPIKE; PMID 16189514, 16713569]; Zc3h10 [HPRD, IntAct, SPIKE; PMID 16189514, 25416956, 17145710]